# Chromatin organisation > DNA methylation > RNA-directed DNA methylation (RdDM) pathway > RNA polymerase-IV-positioning factor (SHH)

Organism: Dioscorea dumetorum
Source: MapMan bin assignment (PLAZA 5.0)

Genes assigned to this bin (5):
- DDU613G0464
- DDU314G0141
- DDU681G0040
- DDU002G0068
- DDU361G0009

Identifier: 12.5.1.7
Parent bin: Chromatin organisation > DNA methylation > RNA-directed DNA methylation (RdDM) pathway
